One subsystem of AGORA2 Parabacteroides johnsonii CL02T12C29, a genome-scale metabolic model of Parabacteroides johnsonii CL02T12C29, version 2.01: 4 reactions and 9 genes.
Reactions are grouped by the subsystem they have in other AGORA2 strains.

1. Oxaloacetate Decarboxylase, EC 1.1.1.38, 1.1.1.40, 4.1.1.-, 4.1.1.3
   H+ + Oxaloacetate → CO2 + Pyruvate  (cytoplasm)
   Genes: HMPREF1077_RS00245 or HMPREF1077_RS00240 or HMPREF1077_RS16325 or HMPREF1077_RS00235
   KEGG R00219; MetaNetX MNXR102097

2. ATP:(R)-Glycerate 3-Phosphotransferase Ec:2.7.1.31
   ATP + D-glycerate → 3-Phospho-D-glycerate + ADP + H+  (cytoplasm)
   Genes: WP_008158295.1 or HMPREF1077_RS16530 or HMPREF1077_RS06705 or WP_008155673.1
   MetaNetX MNXR2756

3. Isocitrate:NADP+ Oxidoreductase (Decarboxylating) Ec:1.1.1.42
   Isocitrate + NADP+ ⇌ oxalatosuccinate(3-) + H+ + NADPH  (cytoplasm)
   Genes: HMPREF1077_RS13530
   KEGG R01899; MetaNetX MNXR105340

4. Oxalosuccinate:NADP+ Oxidoreductase (Decarboxylating) Ec:1.1.1.42
   oxalatosuccinate(3-) + H+ → 2-Oxoglutarate + CO2  (cytoplasm)
   Genes: HMPREF1077_RS13530
   KEGG R00268; MetaNetX MNXR105305

Genes: HMPREF1077_RS00245, HMPREF1077_RS00240, HMPREF1077_RS16325, HMPREF1077_RS00235, HMPREF1077_RS13530, WP_008158295.1, HMPREF1077_RS16530, HMPREF1077_RS06705, WP_008155673.1

Subsystem: Unassigned